Nucleocytoplasmic transport - Camelus ferus (Wild Bactrian camel)
KEGG pathway cfr03013
Organism: Camelus ferus (Wild Bactrian camel) (Eukaryotes > Animals > Mammals > Artiodactyla)
Derived from the reference map by orthology, which does not show that the pathway is active here.
Class: Genetic Information Processing > Translation

Genes
- 102504723: LOW QUALITY PROTEIN: elongation factor 1-alpha 1 [K03231]
- 102514350: LOW QUALITY PROTEIN: elongation factor 1-alpha 1-like [K03231]
- 102519225: LOW QUALITY PROTEIN: elongation factor 1-alpha 1-like [K03231]
- 102520234: LOW QUALITY PROTEIN: elongation factor 1-alpha 1-like [K03231]
- EEF1A2 (102522434): elongation factor 1-alpha 2 [K03231]
- 102523286: LOW QUALITY PROTEIN: elongation factor 1-alpha 1-like [K03231]
- 102523342: elongation factor 1-alpha 1 [K03231]
- SENP2 (102507356): sentrin-specific protease 2 isoform X2 [K03345; EC 3.4.22.68]
- NMD3 (102521226): 60S ribosomal export protein NMD3 [K07562]
- 102509150: LOW QUALITY PROTEIN: GTP-binding nuclear protein Ran-like [K07936]
- 102512964: GTP-binding nuclear protein Ran [K07936]
- RAN (102523229): GTP-binding nuclear protein Ran [K07936]
- TPR (102510769): LOW QUALITY PROTEIN: nucleoprotein TPR [K09291]
- UBE2I (102518626): ubiquitin-conjugating enzyme E2 I [K10577]
- SUMO1 (102504955): small ubiquitin-related modifier [K12160]
- SUMO2 (102505589): small ubiquitin-related modifier [K12160]
- 102510267: small ubiquitin-related modifier [K12160]
- SUMO3 (102511737): small ubiquitin-related modifier [K12160]
- 116663245: small ubiquitin-related modifier [K12160]
- 102514604: E3 SUMO-protein ligase RanBP2 isoform X1 [K12172; EC 2.3.2.-]
- DDX39B (102505253): spliceosome RNA helicase DDX39B [K12812; EC 5.6.2.7]
- ACIN1 (102516665): apoptotic chromatin condensation inducer in the nucleus isoform X1 [K12875]
- RBM8A (102518297): RNA-binding protein 8A isoform X1 [K12876]
- MAGOH (102519709): protein mago nashi homolog [K12877]
- MAGOHB (102521364): protein mago nashi homolog 2 [K12877]
- 102524572: LOW QUALITY PROTEIN: protein mago nashi homolog [K12877]
- THOC1 (102509483): THO complex subunit 1 isoform X1 [K12878]
- THOC2 (102508340): THO complex subunit 2 isoform X1 [K12879]
- THOC3 (102511384): THO complex subunit 3 [K12880]
- ALYREF (102507187): THO complex subunit 4 [K12881]
- NCBP1 (102512866): nuclear cap-binding protein subunit 1 isoform X1 [K12882]
- NCBP2L (102507945): LOW QUALITY PROTEIN: nuclear cap-binding protein subunit 2-like [K12883]
- NCBP2 (102509965): nuclear cap-binding protein subunit 2 [K12883]
- EIF4A3 (102511422): LOW QUALITY PROTEIN: eukaryotic initiation factor 4A-III [K13025; EC 5.6.2.7]
- PNN (102515185): pinin [K13114]
- SNUPN (102520908): snurportin-1 [K13151]
- SRRM1 (102509535): serine/arginine repetitive matrix protein 1 isoform X16 [K13171]
- THOC5 (102522455): LOW QUALITY PROTEIN: THO complex subunit 5 homolog [K13174]
- THOC6 (102504648): THO complex subunit 6 homolog isoform X1 [K13175]
- THOC7 (102510350): THO complex subunit 7 homolog [K13176]
- SEC13 (102512636): protein SEC13 homolog [K14004]
- 102514126: nuclear RNA export factor 2 [K14284]
- 102516338: LOW QUALITY PROTEIN: nuclear RNA export factor 3 [K14284]
- NXF1 (102522387): nuclear RNA export factor 1 [K14284]
- 116662257: nuclear RNA export factor 3-like isoform X1 [K14284]
- NXT2 (102512919): NTF2-related export protein 2 isoform X1 [K14285]
- NXT1 (102513088): NTF2-related export protein 1 [K14285]
- XPOT (102515217): exportin-T [K14288]
- XPO5 (102509454): exportin-5 [K14289]
- XPO1 (102505325): exportin-1 isoform X1 [K14290]
- PHAX (102515889): phosphorylated adapter RNA export protein [K14291]
- KPNB1 (102505933): importin subunit beta-1 [K14293]
- PYM1 (102524414): partner of Y14 and mago isoform X1 [K14294]
- NUP50 (102515214): nuclear pore complex protein Nup50 isoform X1 [K14295]
- NUP153 (102514624): nuclear pore complex protein Nup153 isoform X1 [K14296]
- NUP98 (102512605): nuclear pore complex protein Nup98-Nup96 isoform X1 [K14297]
- RAE1 (102512531): mRNA export factor [K14298]
- SEH1L (102503848): nucleoporin SEH1 isoform X1 [K14299]
- NUP133 (102507172): nuclear pore complex protein Nup133 [K14300]
- NUP107 (102523774): nuclear pore complex protein Nup107 isoform X2 [K14301]
- NUP37 (102507882): nucleoporin Nup37 [K14302]
- NUP160 (102508723): nuclear pore complex protein Nup160 [K14303]
- NUP85 (102517427): nuclear pore complex protein Nup85 isoform X1 [K14304]
- NUP43 (102517390): nucleoporin Nup43 [K14305]
- NUP62 (102503784): LOW QUALITY PROTEIN: nuclear pore glycoprotein p62 [K14306]
- NUP62CL (102517887): nucleoporin-62 C-terminal-like protein [K14306]
- NUP58 (102506601): nucleoporin p58/p45 isoform X1 [K14307]
- NUP54 (102521801): nucleoporin p54 isoform X1 [K14308]
- NUP93 (102506943): nuclear pore complex protein Nup93 isoform X1 [K14309]
- NUP205 (102523676): nuclear pore complex protein Nup205 [K14310]
- NUP188 (102506384): nucleoporin NUP188 homolog isoform X1 [K14311]
- NUP155 (102504412): nuclear pore complex protein Nup155 [K14312]
- NUP35 (102515360): nucleoporin NUP35 [K14313]
- NUP210 (102507321): LOW QUALITY PROTEIN: nuclear pore membrane glycoprotein 210 [K14314]
- NUP210L (102517834): nuclear pore membrane glycoprotein 210-like [K14314]
- NDC1 (102519228): nucleoporin NDC1 isoform X1 [K14315]
- 102505938: LOW QUALITY PROTEIN: nuclear envelope pore membrane protein POM 121C-like [K14316]
- 102511555: nuclear envelope pore membrane protein POM 121C [K14316]
- POM121L2 (102519934): POM121-like protein 2 [K14316]
- NUP214 (102520268): nuclear pore complex protein Nup214 isoform X2 [K14317]
- NUP88 (102505164): nuclear pore complex protein Nup88 isoform X1 [K14318]
- RANGAP1 (102515115): ran GTPase-activating protein 1 isoform X1 [K14319]
- AAAS (102521155): aladin [K14320]
- NUP42 (102514052): nucleoporin NUP42 isoform X1 [K14321]
- CASC3 (102506569): protein CASC3 [K14323]
- SAP18 (102503803): histone deacetylase complex subunit SAP18 [K14324]
- RNPS1 (102503437): RNA-binding protein with serine-rich domain 1 isoform X2 [K14325]
- UPF1 (102511479): regulator of nonsense transcripts 1 isoform X1 [K14326; EC 5.6.2.5, 5.6.2.3]
- UPF2 (102504956): regulator of nonsense transcripts 2 isoform X1 [K14327]
- UPF3A (102504055): regulator of nonsense transcripts 3A isoform X1 [K14328]
- UPF3B (102512452): regulator of nonsense transcripts 3B isoform X1 [K14328]
- KPNA5 (102503565): importin subunit alpha-6/7 [K15042]
- KPNA6 (102505586): importin subunit alpha-6/7 [K15042]
- TNPO3 (102520691): transportin-3 [K15436]
- CSE1L (102519675): exportin-2 (importin alpha re-exporter) [K18423]
- XPO7 (102518743): exportin-7 isoform X1 [K18460]
- DDX19A (102515962): ATP-dependent RNA helicase DDX19A isoform X1 [K18655; EC 5.6.2.7]
- 102516221: ATP-dependent RNA helicase DDX19B [K18655; EC 5.6.2.7]
- GLE1 (102512769): nucleoporin GLE1 isoform X1 [K18723]
- TNPO2 (102506471): transportin-2 isoform X1 [K18727]
- TNPO1 (102509133): transportin-1 isoform X2 [K18752]
- IPO8 (102504569): importin-8 [K18755]
- IPO4 (102520385): importin-4 [K20221]
- IPO5 (102512040): importin-5 [K20222]
- IPO7 (102503489): importin-7 [K20223]
- IPO9 (102518781): importin-9 [K20224]
- TMEM33 (102515211): transmembrane protein 33 [K20724]
- KPNA4 (102506256): importin subunit alpha-4/3 [K23583]
- KPNA3 (102514389): importin subunit alpha-4/3 [K23583]
- KPNA1 (102520306): importin subunit alpha-5 [K23940]
- RANBP17 (102518906): ran-binding protein 17 isoform X1 [K24115]
- AHCTF1 (102515541): protein ELYS [K25129]
- IPO11 (102506065): importin-11 [K25201]
- XPO4 (102508887): exportin-4 [K25203]
- XPO6 (102505883): exportin-6 [K25204]
